Organism: Actinobacillus porcitonsillarum. Proteins placed by automatic annotation (unreviewed entries).

Sub-pathway: lipid IV(A) from (3R)-3-hydroxytetradecanoyl-[acyl-carrier-protein] and UDP-N-acetyl-alpha-D-glucosamine
Step 1 of 6: acyl-[acyl-carrier-protein]--UDP-N-acetylglucosamine O-acyltransferase (EC 2.3.1.129). Genes: lpxA (DDU33_06295, A0A2U8FJH4)
  a (3R)-hydroxyacyl-[ACP] + UDP-N-acetyl-alpha-D-glucosamine = a UDP-3-O-[(3R)-3-hydroxyacyl]-N-acetyl-alpha-D-glucosamine + holo-[ACP] [RHEA:67812]
Step 2 of 6: UDP-3-O-acyl-N-acetylglucosamine deacetylase (EC 3.5.1.108). Genes: lpxC (DDU33_04360, A0A2U8FIK8)
  a UDP-3-O-[(3R)-3-hydroxyacyl]-N-acetyl-alpha-D-glucosamine + H2O = a UDP-3-O-[(3R)-3-hydroxyacyl]-alpha-D-glucosamine + acetate [RHEA:67816]
Step 4 of 6: UDP-2,3-diacylglucosamine diphosphatase (EC 3.6.1.54). Genes: lpxH (DDU33_01750, A0A2U8FH50)
  UDP-2-N,3-O-bis[(3R)-3-hydroxytetradecanoyl]-alpha-D-glucosamine + H2O = 2-N,3-O-bis[(3R)-3-hydroxytetradecanoyl]-alpha-D-glucosaminyl 1-phosphate + UMP + 2 H(+) [RHEA:25213]
Step 6 of 6: tetraacyldisaccharide 4'-kinase (EC 2.7.1.130). Genes: lpxK (DDU33_00120, A0A2U8FG95)
  a lipid A disaccharide + ATP = a lipid IVA + ADP + H(+) [RHEA:67840]

Pathway: lipid IV(A) biosynthesis (glycolipid biosynthesis) in Actinobacillus porcitonsillarum.
